Organism: Arabidopsis lyrata
Source: AlyrataCyc enzyme list, placed on PMN pathways by enzyme name (computationally predicted pathway/genome database)

Reaction steps:
1. 3-phospho-D-glycerate + ATP <=> 3-phospho-D-glyceroyl phosphate + ADP (EC 2.7.2.3)
   enzyme: phosphoglycerate kinase, encoded by AL3G24470, AL1G64500, AL2G40190
2. H+ + 3-phospho-D-glyceroyl phosphate + NADH <=> D-glyceraldehyde 3-phosphate + phosphate + NAD+ (EC 1.2.1.12)
   enzyme: glyceraldehyde-3-phosphate dehydrogenase, encoded by AL3G14020, AL1G24540, AL5G15490, AL2G40170, AL1G51430, AL1G28420, AL1G25200
3. glycerone phosphate + D-glyceraldehyde 3-phosphate <=> β-D-fructofuranose 1,6-bisphosphate (EC 4.1.2.13)
   enzyme: fructose-bisphosphate aldolase, encoded by AL6G13200, AL7G26380, AL7G26400, AL4G10470, AL4G32640, AL5G33720, AL5G10090, AL7G10870
4. β-D-fructofuranose 1,6-bisphosphate + H2O => β-D-fructofuranose 6-phosphate + phosphate (EC 3.1.3.11; location: periplasm (sensu Gram-negative Bacteria), cytosol)
   enzyme: fructose-1,6-bisphosphatase, encoded by AL3G15590, AL5G35060, AL8G41740, AL1G51790, AL1G19370
5. β-D-fructofuranose 6-phosphate <=> α-D-glucose 6-phosphate (EC 5.3.1.9)
   enzyme: glucose-6-phosphate isomerase, encoded by AL1G53360, AL7G28580
6. D-glucopyranose 6-phosphate <=> α-D-glucopyranose 1-phosphate (EC 5.4.2.2)
   enzyme: phosphoglucomutase, encoded by AL6G28620, AL2G30170, AL2G30270, AL1G36860, AL8G26110
7. α-D-glucopyranose 1-phosphate + UTP + H+ <=> UDP-α-D-glucose + diphosphate (EC 2.7.7.64, 2.7.7.9)
   no enzyme is linked to this step in the database
8. UDP-α-D-glucose + β-D-fructofuranose 6-phosphate => sucrose 6F-phosphate + UDP + H+ (EC 2.4.1.14)
   enzyme: sucrose phosphate synthase, encoded by AL6G31830, AL6G43930, AL6G21740, AL1G14640
   follows step 4
9. sucrose 6F-phosphate + H2O => sucrose + phosphate (EC 3.1.3.24)
   enzyme: sucrose phosphate phosphatase, encoded by AL5G32980, AL5G35310, AL4G31950, AL1G59310, AL1G59280

Genes (39): AL3G24470, AL1G64500, AL2G40190, AL3G14020, AL1G24540, AL5G15490, AL2G40170, AL1G51430, AL1G28420, AL1G25200, AL6G13200, AL7G26380, AL7G26400, AL4G10470, AL4G32640, AL5G33720, AL5G10090, AL7G10870, AL3G15590, AL5G35060, AL8G41740, AL1G51790, AL1G19370, AL1G53360, AL7G28580, AL6G28620, AL2G30170, AL2G30270, AL1G36860, AL8G26110, AL6G31830, AL6G43930, AL6G21740, AL1G14640, AL5G32980, AL5G35310, AL4G31950, AL1G59310, AL1G59280

The pathway described above is: sucrose biosynthesis I (from photosynthesis)

Identifier: SUCSYN-PWY
Synonyms: sucrose biosynthesis I (from Calvin cycle intermediates); sucrose biosynthesis I
Pathway class: Sucrose Biosynthesis
Sub-pathways: UDP-α-D-glucose biosynthesis I
Linked pathways: glycerone phosphate -> Calvin-Benson-Bassham cycle; 3-phospho-D-glycerate -> Calvin-Benson-Bassham cycle
Expected taxonomic range: Cyanobacteriota; Viridiplantae
Evidence in the reference record: experimental
References: PMID 21253566, 15012202

Summary (from the reference record of this pathway):
Triose phosphate, the product of photosynthetic carbon fixation, is transported from the chloroplast into the cytoplasm. In the cytoplasm, it is transformed to hexose phosphate by enzymes of the gluconeogenesis pathway. These hexoses are used in sucrose biosynthesis in the cytoplasm. Sucrose is thus the principal product of carbon fixation during photosynthesis. It is the form in which most fixed organic carbon is translocated from photosynthetic tissue to non-photosynthetic organs. Sucrose provides substrates for storage glycosides such as starch and fructans. Storage glycosides including sucrose are mobilized and utilized during seed germination and plant growth. The last step of sucrose biosynthesis involves the enzymatic reaction of either sucrose-6-phosphate phosphorylase, or sucrose synthase. The latter one was speculated not to be the case in vivo. Under most physiological conditions, sucrose synthase is usually assigned a role in sucrose cleavage rather than its synthesis.
